D-Amino acid metabolism - Brevibacterium linens BS258
KEGG pathway bly00470
Organism: Brevibacterium linens BS258 (Prokaryotes > Bacteria > Actinomycetota > Brevibacterium)
The steps and any description are KEGG's general ones. This genome's genes are matched to them by orthology.
Class: Metabolism > Metabolism of other amino acids

[Hydroxyproline degradation, trans-4-hydroxy-L-proline => 2-oxoglutarate (module M00948, partly present)]
1) Hydroxyproline <=> cis-4-Hydroxy-D-proline. Reaction R03296. No gene is listed for this step.
2) cis-4-Hydroxy-D-proline => 1-Pyrroline-4-hydroxy-2-carboxylate. Reaction R11428. No gene is listed for this step.
3) 1-Pyrroline-4-hydroxy-2-carboxylate => 2,5-Dioxopentanoate. 1-Pyrroline-4-hydroxy-2-carboxylate + H2O <=> 2,5-Dioxopentanoate + Ammonia (R02280, EC 3.5.4.22). Catalysed by 1-pyrroline-4-hydroxy-2-carboxylate deaminase: A2T55_06525.
4) 2,5-Dioxopentanoate => 2-Oxoglutarate. 2,5-Dioxopentanoate + NADP+ + H2O <=> 2-Oxoglutarate + NADPH + H+ (R00264, EC 1.2.1.26). Catalysed by 2,5-dioxopentanoate dehydrogenase: A2T55_01750.

[Further reactions]
- D-Arginine => D-Ornithine. D-Arginine + H2O <=> D-Ornithine + Urea (R02458, EC 3.5.3.10). Catalysed by guanidinobutyrase / D-arginase: A2T55_12855.
- L-Alanine <=> D-Alanine (R00401, EC 5.1.1.1). Catalysed by alanine racemase: A2T55_13220.
- D-Alanine => D-Alanyl-D-alanine. ATP + 2 D-Alanine <=> ADP + Orthophosphate + D-Alanyl-D-alanine (R01150, EC 6.3.2.4). Catalysed by D-alanine-D-alanine ligase: A2T55_12025.
- L-Aspartate <=> D-Aspartate (R00491, EC 5.1.1.13). Catalysed by aspartate racemase: A2T55_11305.
- D-Glutamine => D-Glutamate. D-Glutamine + H2O <=> D-Glutamate + Ammonia (R01579, EC 3.5.1.2). Catalysed by glutaminase: A2T55_12500; phosphoribosylformylglycinamidine synthase subunit PurQ / glutaminase: A2T55_03640.
- D-Glutamate => UDP-N-acetylmuramoyl-L-alanyl-D-glutamate. ATP + UDP-N-acetylmuramoyl-L-alanine + D-Glutamate <=> ADP + Orthophosphate + UDP-N-acetylmuramoyl-L-alanyl-D-glutamate (R02783, EC 6.3.2.9). Catalysed by UDP-N-acetylmuramoylalanine--D-glutamate ligase: murD (A2T55_10645).
- L-Glutamate <=> D-Glutamate (R00260, EC 5.1.1.3). Catalysed by glutamate racemase: A2T55_02440.
- D-Serine <=> Pyruvate. D-Serine <=> Pyruvate + Ammonia (R00221, EC 4.3.1.18). Catalysed by D-serine dehydratase: A2T55_00310.
- D-Phenylalanine => Phenylpyruvate. D-Phenylalanine + H2O + Quinone <=> Phenylpyruvate + Ammonia + Hydroquinone (R01374, EC 1.4.5.1). Catalysed by D-amino-acid dehydrogenase: A2T55_15710.
- D-Cysteine => Pyruvate. D-Cysteine + H2O <=> Hydrogen sulfide + Ammonia + Pyruvate (R01874, EC 4.4.1.15). Catalysed by D-cysteine desulfhydrase: A2T55_06755.
- L-Proline <=> D-Proline (R01255, EC 5.1.1.4). Catalysed by proline racemase: A2T55_00265, A2T55_04100, A2T55_15705.
- LL-2,6-Diaminoheptanedioate <=> meso-2,6-Diaminoheptanedioate (R02735, EC 5.1.1.7). Catalysed by diaminopimelate epimerase: A2T55_11470.
- meso-2,6-Diaminoheptanedioate => L-Lysine. meso-2,6-Diaminoheptanedioate <=> L-Lysine + CO2 (R00451, EC 4.1.1.20). Catalysed by diaminopimelate decarboxylase: A2T55_08140, A2T55_15125.

[Compounds on the reference map, across all species]
Pyruvate; L-Glutamate; 2-Oxoglutarate; Oxaloacetate; Glycine; L-Alanine; L-Lysine; L-Aspartate; L-Arginine; L-Glutamine; L-Serine; L-Methionine; L-Ornithine; L-Phenylalanine; Acetaldehyde; L-Cysteine; D-Alanine; Putrescine; L-Histidine; L-Proline; Phenylpyruvate; L-Threonine; D-Glutamate; D-Aspartate; 5-Aminopentanoate; 2,5-Dioxopentanoate; D-Ornithine; N-Acetyl-L-glutamate; LL-2,6-Diaminoheptanedioate; meso-2,6-Diaminoheptanedioate; UDP-N-acetylmuramoyl-L-alanyl-D-glutamate; D-Lysine; D-Serine; D-Proline; D-Arginine; D-Cysteine; D-Glutamine; D-Threonine; D-Methionine; D-Alanyl-D-alanine; 5-Amino-2-oxopentanoic acid; Hydroxyproline; 4-Methylthio-2-oxobutanoic acid; Bacitracin; Cadaverine; D-Lombricine; 5-Oxo-D-proline; D-Phenylalanine; N-Phospho-D-lombricine; 6-Amino-2-oxohexanoate; 2-Amino-4-oxopentanoic acid; cis-4-Hydroxy-D-proline; 1-Pyrroline-2-carboxylate; 5-Guanidino-2-oxopentanoate; 5-D-Glutamyl-D-glutamyl-peptide; (2R,4S)-2,4-Diaminopentanoate; O-D-Alanyl-poly(ribitol phosphate); 1-Pyrroline-4-hydroxy-2-carboxylate; D-Alanyl-alanyl-poly(glycerolphosphate); (2R,5S)-2,5-Diaminohexanoate; N-Acetyl-D-phenylalanine; 2-Amino-5-oxohexanoate; Linatine; 2-Oxo-4-hydroxy-5-aminovalerate; Pyrrole-2-carboxylate; D-Histidine; Staphylopine; (2S)-2-Amino-4-{[(1R)-1-carboxy-2-(1H-imidazol-4-yl)ethyl]amino}butanoate; N-Acetyl-D-glutamate

[Related pathways]
- Glycolysis / Gluconeogenesis; Citrate cycle (TCA cycle); Alanine, aspartate and glutamate metabolism; Glycine, serine and threonine metabolism; Cysteine and methionine metabolism; Lysine biosynthesis; Lysine degradation; Arginine and proline metabolism; Histidine metabolism; Phenylalanine metabolism; Peptidoglycan biosynthesis; Pyruvate metabolism
